Translation factors in Amygdalobacter indicium CHIC02 1186E3-8

Genome GCF_029101565.1 (Clostridia); 11 of 21 orthologous groups present.

- TufA, Translation elongation factor EF-Tu, a GTPase (COG0050): PYS61_RS04005 (WP_315570449.1, 400 aa)
- Pth, Peptidyl-tRNA hydrolase (COG0193; EC 3.1.1.29): PYS61_RS00245 (WP_315571755.1, 210 aa)
  an N-acyl-L-alpha-aminoacyl-tRNA + H2O = an N-acyl-L-amino acid + a tRNA + H(+)
- PrfA, Protein chain release factor RF1 (COG0216): PYS61_RS03775 (WP_315571099.1, 357 aa)
- Efp, Translation elongation factor P (EF-P)/translation initiation factor 5A (eIF-5A) (COG0231): PYS61_RS06575 (WP_315568096.1, 185 aa)
- Tsf, Translation elongation factor EF-Ts (COG0264): PYS61_RS05070 (WP_315570801.1, 216 aa)
- InfC, Translation initiation factor IF-3 (COG0290): PYS61_RS04835 (WP_315570712.1, 167 aa)
- InfA, Translation initiation factor IF-1 (COG0361): PYS61_RS01245 (WP_315571914.1, 72 aa)
- FusA, Translation elongation factor EF-G, a GTPase (COG0480): PYS61_RS01980 (WP_315569777.1, 691 aa), PYS61_RS02355 (WP_315572049.1, 639 aa), PYS61_RS04000 (WP_315570447.1, 688 aa)
- InfB, Translation initiation factor IF-2, a GTPase (COG0532): PYS61_RS01730 (WP_315571969.1, 1087 aa)
- PrfB, Protein chain release factor PrfB (COG1186): PYS61_RS04230 (WP_315570540.1, 376 aa)
- PrfC, Peptide chain release factor RF-3 (COG4108): PYS61_RS00050 (WP_315572280.1, 532 aa)
Not found in this genome: SUI1 (COG0023), SUI2 (COG1093), GCD2 (COG1184), eRF1 (COG1503), GCD7 (COG1601), TIF6 (COG1976), EFB1 (COG2092), SelB (COG3276), TEF1 (COG5256), GCD11 (COG5257)
